A KEGG organism pathway
Organism: Phodopus roborovskii (desert hamster) (Eukaryotes > Animals > Mammals > Rodents)
Projected from a reference pathway through KEGG orthologs, so not all of it need apply to this organism.

Genes:
  Ada (127223937): adenosine deaminase [K01488; EC 3.5.4.4]
  Cd40 (127223637): tumor necrosis factor receptor superfamily member 5 [K03160]
  Cd40lg (127217837): tumor necrosis factor ligand superfamily member 5 [K03161]
  Ung (127215964): uracil-DNA glycosylase [K03648; EC 3.2.2.27]
  Il2rg (127218462): cytokine receptor common subunit gamma [K05070]
  Il7r (127220635): interleukin-7 receptor subunit alpha [K05072]
  Tnfrsf13b (127219177): tumor necrosis factor receptor superfamily member 13B [K05150]
  Tnfrsf13c (127225564): tumor necrosis factor receptor superfamily member 13C [K05151]
  Tap1 (127224278): antigen peptide transporter 1 isoform X1 [K05653; EC 7.4.2.14]
  Tap2 (127224282): antigen peptide transporter 2 [K05654; EC 7.4.2.14]
  Lck (127225402): tyrosine-protein kinase Lck [K05856; EC 2.7.10.2]
  127231639: T-cell surface glycoprotein CD3 delta chain [K06450]
  127231638: T-cell surface glycoprotein CD3 epsilon chain [K06451]
  Cd4 (127213006): T-cell surface glycoprotein CD4 [K06454]
  Cd8a (127235574): T-cell surface glycoprotein CD8 alpha chain [K06458]
  Cd8b (127235729): T-cell surface glycoprotein CD8 beta chain [K06459]
  Cd19 (127228321): B-lymphocyte antigen CD19 isoform X1 [K06465]
  Ptprc (127221296): receptor-type tyrosine-protein phosphatase C isoform X1 [K06478; EC 3.1.3.48]
  Cd79a (127238761): CD79A antigen [K06506]
  127226955: immunoglobulin lambda-like polypeptide 1 [K06554]
  127226300: inducible T-cell co-stimulator [K06713]
  Icos (127226359): inducible T-cell co-stimulator [K06713]
  Ikbkg (127217362): NF-kappa-B essential modulator isoform X1 [K07210]
  127236756: tyrosine-protein kinase ZAP-70 [K07360; EC 2.7.10.2]
  Btk (127218588): tyrosine-protein kinase BTK [K07370; EC 2.7.10.2]
  Blnk (127233357): B-cell linker protein [K07371]
  Ciita (127219658): MHC class II transactivator isoform X1 [K08060; EC 2.7.11.1]
  Rfx5 (127233044): regulatory factor X 5 [K08061]
  Rfxank (127217178): regulatory factor X-associated ankyrin-containing protein [K08062]
  Rfxap (127216334): regulatory factor X-associated protein [K08063]
  Aire (127223866): autoimmune regulator [K10603]
  Rag1 (127222197): V(D)J recombination-activating protein 1 [K10628; EC 2.3.2.27]
  Dclre1c (127237545): DNA cross-link repair 1C protein [K10887; EC 3.1.-.-]
  Rag2 (127222198): recombination-activating protein 2 [K10988]
  Aicda (127236105): single-stranded DNA cytosine deaminase [K10989; EC 3.5.4.38]
  Jak3 (127217225): tyrosine-protein kinase JAK3 [K11218; EC 2.7.10.2]
  Orai1 (127216081): calcium release-activated calcium channel protein 1 [K16056]

The pathway described above: Primary immunodeficiency - Phodopus roborovskii (desert hamster)
KEGG pathway prob05340
Class: Human Diseases > Immune disease
